One subsystem of EMBL GEMs Neomegalonema perideroedes DSM 15528, a genome-scale metabolic model of Neomegalonema perideroedes DSM 15528: 4 reactions and 1 gene.
The model file names no subsystems; reactions are grouped by the subsystem or pathway that their identifiers have in BiGG, VMH, KEGG or MetaCyc, so a group may be only a fragment of its pathway.

1. 4-aminobutyrate/glutamate antiport
   4-Aminobutanoate [cytosol] + L-Glutamate [extracellular space] <=> L-Glutamate [cytosol] + 4-Aminobutanoate [extracellular space]

2. 3-hydroxycinnamic acid transport via proton symport, reversible
   3-hydroxycinnamic acid [extracellular space] + H+ [extracellular space] <=> 3-hydroxycinnamic acid [cytosol] + H+ [cytosol]

3. 3-(3-hydroxyphenyl)propionate transport via proton symport, reversible
   3-(3-hydroxy-phenyl)propionate [extracellular space] + H+ [extracellular space] <=> 3-(3-hydroxy-phenyl)propionate [cytosol] + H+ [cytosol]

4. 3-phenylpropionate transport via proton symport, reversible
   H+ [extracellular space] + Phenylpropanoate [extracellular space] <=> H+ [cytosol] + Phenylpropanoate [cytosol]
   Genes: WP_083922870.1

Subsystem: Putative Transporters